Organism: Marchantia polymorpha
Source: MapMan bin assignment (MapMan store resource 538)

Bifunctional and pyrophosphorylase (1):
mapoly0065s0064

MapMan bin: Carbohydrate metabolism > nucleotide sugar biosynthesis > GDP-L-fucose biosynthesis > salvage biosynthesis
Identifier: 3.13.2.2
Parent bin: Carbohydrate metabolism > nucleotide sugar biosynthesis > GDP-L-fucose biosynthesis
Child terms with annotated genes: Carbohydrate metabolism > nucleotide sugar biosynthesis > GDP-L-fucose biosynthesis > salvage biosynthesis > bifunctional L-fucokinase and GDP-L-fucose pyrophosphorylase (1)
